One subsystem of Gut microbiome atlas model msp_1841, a genome-scale metabolic model of unclassified Alistipes (metagenomic species pangenome msp_1841): 5 reactions.
The model file names no subsystems; reactions are grouped by the subsystem or pathway that their identifiers have in BiGG, VMH, KEGG or MetaCyc, so a group may be only a fragment of its pathway.

1. gamma-Amino-gamma-cyanobutanoate aminohydrolase, EC 3.5.5.1
   NH3 + L-Glutamate → 2 H2O + H+ + 4-Amino-4-cyanobutanoic acid  (cytosol)

2. amygdalin beta-glucosidase, EC 3.2.1.117
   H2O + (R)-Amygdalin → D-Glucose + (R)-Prunasin  (cytosol)

3. (R)-Prunasin beta-D-glucohydrolase, EC 3.2.1.118
   H2O + (R)-Prunasin → D-Glucose + Mandelonitrile  (cytosol)

4. alpha-Aminopropiononitrile aminohydrolase, EC 3.5.5.1
   NH3 + Alanine → 2 H2O + H+ + alpha-Aminopropiononitrile  (cytosol)

5. nitrilase, EC 3.5.5.1
   NH3 + L-Alanine → 2 H2O + H+ + alpha-Aminopropiononitrile  (cytosol)

Subsystem: Cyanoamino acid metabolism